Galactose metabolism in Alginatibacterium sediminis

Class: Carbohydrate metabolism. Proteins placed by automatic annotation (unreviewed entries).

Member: galactokinase (EC 2.7.1.6). Genes: galK (DBZ36_16585, A0A420E6X1)
  alpha-D-galactose + ATP = alpha-D-galactose 1-phosphate + ADP + H(+) [RHEA:13553]
Member: UDP-glucose--hexose-1-phosphate uridylyltransferase (EC 2.7.7.12). Genes: DBZ36_16590 (A0A420E6V8)
  alpha-D-galactose 1-phosphate + UDP-alpha-D-glucose = alpha-D-glucose 1-phosphate + UDP-alpha-D-galactose [RHEA:13989]
Member: UDP-glucose 4-epimerase (EC 5.1.3.2). Genes: galE (DBZ36_16595, A0A420E7Y2)
  UDP-alpha-D-glucose = UDP-alpha-D-galactose [RHEA:22168]
